A KEGG organism pathway
Organism: Paenibacillus mucilaginosus KNP414 (Prokaryotes > Bacteria > Bacilli > Paenibacillus)
Derived from the reference map by orthology, which does not show that the pathway is active here.

Reactions
- L-Glutamate => L-Glutamyl 5-phosphate. ATP + L-Glutamate <=> ADP + L-Glutamyl 5-phosphate (R00239, EC 2.7.2.11). Catalysed by glutamate 5-kinase: KNP414_04021.
- L-Glutamyl 5-phosphate => L-Glutamate 5-semialdehyde. L-Glutamate 5-semialdehyde + Orthophosphate + NADP+ <=> L-Glutamyl 5-phosphate + NADPH + H+ (R03313, EC 1.2.1.41). Catalysed by glutamate-5-semialdehyde dehydrogenase: proA (KNP414_04022).

The pathway described above: Carbapenem biosynthesis - Paenibacillus mucilaginosus KNP414
KEGG pathway pms00332
Class: Metabolism > Biosynthesis of other secondary metabolites
